MapMan bin: Amino acid metabolism > degradation > branched-chain amino acid > acyl-CoA dehydrogenase oxidation > ETF electron transfer flavoprotein heterodimer
Species: Citrus clementina
Database: MapMan bin assignment (PLAZA 5.0)
Identifier: 4.2.7.8.1
Parent bin: Amino acid metabolism > degradation > branched-chain amino acid > acyl-CoA dehydrogenase oxidation
Child terms with annotated genes: Amino acid metabolism > degradation > branched-chain amino acid > acyl-CoA dehydrogenase oxidation > ETF electron transfer flavoprotein heterodimer > subunit alpha (1); Amino acid metabolism > degradation > branched-chain amino acid > acyl-CoA dehydrogenase oxidation > ETF electron transfer flavoprotein heterodimer > subunit beta (1)

Amino acid metabolism > degradation > branched-chain amino acid > acyl-CoA dehydrogenase oxidation > ETF electron transfer flavoprotein heterodimer > subunit alpha (1):
- LOC18054286 (electron transfer flavoprotein subunit alpha, mitochondrial)

Amino acid metabolism > degradation > branched-chain amino acid > acyl-CoA dehydrogenase oxidation > ETF electron transfer flavoprotein heterodimer > subunit beta (1):
LOC18033145
